Pathway: Pyrimidine metabolism - Neisseria mucosa FDAARGOS_260
KEGG pathway nsi00240
Organism: Neisseria mucosa FDAARGOS_260 (Prokaryotes > Bacteria > Betaproteobacteria > Neisseria)
Genes are placed on KEGG's reference pathway by orthology. The organism may not use every step.
Class: Metabolism > Nucleotide metabolism

De novo pyrimidine biosynthesis, glutamine (+ PRPP) => UMP (module M00051, complete in this genome):
1) L-Glutamine => Carbamoyl phosphate. 2 ATP + L-Glutamine + HCO3- + H2O <=> 2 ADP + Orthophosphate + L-Glutamate + Carbamoyl phosphate (R00575, EC 6.3.5.5). Catalysed by carbamoyl-phosphate synthase large subunit: carB (A6J88_00500), A6J88_04750; carbamoyl-phosphate synthase small subunit: A6J88_00470.
2) Carbamoyl phosphate => N-Carbamoyl-L-aspartate. Carbamoyl phosphate + L-Aspartate <=> Orthophosphate + N-Carbamoyl-L-aspartate (R01397, EC 2.1.3.2). Catalysed by aspartate carbamoyltransferase catalytic subunit: A6J88_03460; aspartate carbamoyltransferase regulatory subunit: A6J88_03465.
3) N-Carbamoyl-L-aspartate <=> (S)-Dihydroorotate. (S)-Dihydroorotate + H2O <=> N-Carbamoyl-L-aspartate (R01993, EC 3.5.2.3). Catalysed by dihydroorotase: A6J88_12675.
4) (S)-Dihydroorotate <=> Orotate. (S)-Dihydroorotate + Fumarate <=> Orotate + Succinate (R01867, EC 1.3.98.1). Catalysed by dihydroorotate dehydrogenase (fumarate): A6J88_09380. Alternatively: (S)-Dihydroorotate + Quinone <=> Orotate + Hydroquinone (R01868, EC 1.3.5.2). Catalysed by dihydroorotate dehydrogenase: A6J88_04505.
5) Orotate + 5-Phospho-alpha-D-ribose 1-diphosphate <=> Orotidine 5'-phosphate. Orotidine 5'-phosphate + Diphosphate <=> Orotate + 5-Phospho-alpha-D-ribose 1-diphosphate (R01870, EC 2.4.2.10). Catalysed by orotate phosphoribosyltransferase: A6J88_04230.
6) Orotidine 5'-phosphate => UMP. Orotidine 5'-phosphate <=> UMP + CO2 (R00965, EC 4.1.1.23). Catalysed by orotidine-5'-phosphate decarboxylase: A6J88_07820.

Pyrimidine deoxyribonucleotide biosynthesis, UDP => dTTP (module M00938, complete in this genome):
1) UDP => dUDP. dUDP + Thioredoxin disulfide + H2O <=> Thioredoxin + UDP (R02018, EC 1.17.4.1). Catalysed by ribonucleoside-diphosphate reductase alpha chain: A6J88_11305; ribonucleoside-diphosphate reductase beta chain: A6J88_11295.
2) dUDP <=> dUTP. ATP + dUDP <=> ADP + dUTP (R02331, EC 2.7.4.6). Catalysed by nucleoside-diphosphate kinase: A6J88_07675.
3) dUTP => dUMP. dUTP + H2O <=> dUMP + Diphosphate (R02100, EC 3.6.1.23). Catalysed by dUTP diphosphatase: A6J88_07900.
4) dUMP => dTMP. dUMP + 5,10-Methylenetetrahydrofolate <=> Dihydrofolate + dTMP (R02101, EC 2.1.1.45). Catalysed by thymidylate synthase: A6J88_05900.
5) dTMP => dTDP. ATP + dTMP <=> ADP + dTDP (R02094, EC 2.7.4.9). Catalysed by dTMP kinase: A6J88_00785.
6) dTDP <=> dTTP. ATP + dTDP <=> ADP + dTTP (R02093, EC 2.7.4.6). Catalysed by nucleoside-diphosphate kinase: A6J88_07675.

Pyrimidine ribonucleotide biosynthesis, UMP => UDP/UTP,CDP/CTP (module M00052, complete in this genome):
1) UMP <=> UDP. ATP + UMP <=> ADP + UDP (R00158, EC 2.7.4.22). Catalysed by uridylate kinase: A6J88_04300.
2) UDP <=> UTP. ATP + UDP <=> ADP + UTP (R00156, EC 2.7.4.6). Catalysed by nucleoside-diphosphate kinase: A6J88_07675.
3) UTP => CTP. ATP + UTP + Ammonia <=> ADP + Orthophosphate + CTP (R00571, EC 6.3.4.2). Catalysed by CTP synthase: pyrG (A6J88_06120). Alternatively: ATP + UTP + L-Glutamine + H2O <=> ADP + Orthophosphate + CTP + L-Glutamate (R00573, EC 6.3.4.2). Catalysed by CTP synthase: pyrG.
4) CTP <=> CDP. ATP + CDP <=> ADP + CTP (R00570, EC 2.7.4.6). Catalysed by nucleoside-diphosphate kinase: A6J88_07675.

Deoxyribonucleotide biosynthesis, ADP/GDP/CDP/UDP => dATP/dGTP/dCTP/dUTP (module M00053, complete in this genome):
1) ADP => dADP. dADP + Thioredoxin disulfide + H2O <=> Thioredoxin + ADP (R02017, EC 1.17.4.1). Catalysed by ribonucleoside-diphosphate reductase alpha chain: A6J88_11305; ribonucleoside-diphosphate reductase beta chain: A6J88_11295.
2) dADP => dATP. ATP + dADP <=> ADP + dATP (R01137, EC 2.7.4.6). Catalysed by nucleoside-diphosphate kinase: A6J88_07675.
3) New starting compound: GDP => dGDP. dGDP + Thioredoxin disulfide + H2O <=> GDP + Thioredoxin (R02019, EC 1.17.4.1). Catalysed by ribonucleoside-diphosphate reductase alpha chain: A6J88_11305; ribonucleoside-diphosphate reductase beta chain: A6J88_11295.
4) dGDP => dGTP. ATP + dGDP <=> ADP + dGTP (R01857, EC 2.7.4.6). Catalysed by nucleoside-diphosphate kinase: A6J88_07675.
5) New starting compound: CDP => dCDP. dCDP + Thioredoxin disulfide + H2O <=> Thioredoxin + CDP (R02024, EC 1.17.4.1). Catalysed by ribonucleoside-diphosphate reductase alpha chain: A6J88_11305; ribonucleoside-diphosphate reductase beta chain: A6J88_11295.
6) dCDP <=> dCTP. ATP + dCDP <=> ADP + dCTP (R02326, EC 2.7.4.6). Catalysed by nucleoside-diphosphate kinase: A6J88_07675.
7) New starting compound: UDP => dUDP. Reaction R02018 (A6J88_11305, A6J88_11295), as in step 1 of module M00938.
8) dUDP <=> dUTP. Reaction R02331 (A6J88_07675), as in step 2 of module M00938.

Further reactions:
  3-Oxopropanoate => 3-Hydroxypropanoate. 3-Hydroxypropanoate + NADP+ <=> 3-Oxopropanoate + NADPH + H+ (R09289, EC 1.1.1.-). Catalysed by 3-hydroxy acid dehydrogenase / malonic semialdehyde reductase: A6J88_11690.
  Uracil => UMP. UMP + Diphosphate <=> Uracil + 5-Phospho-alpha-D-ribose 1-diphosphate (R00966, EC 2.4.2.9). Catalysed by uracil phosphoribosyltransferase: upp (A6J88_07105).
  UMP => Uridine. UMP + H2O <=> Uridine + Orthophosphate (R00963, EC 3.1.3.5). Catalysed by 5'/3'-nucleotidase: A6J88_11770.
  dUMP => dUDP. ATP + dUMP <=> ADP + dUDP (R02098, EC 2.7.4.9). Catalysed by dTMP kinase: A6J88_00785.
  dUMP => Deoxyuridine. dUMP + H2O <=> Deoxyuridine + Orthophosphate (R02102, EC 3.1.3.5). Catalysed by 5'/3'-nucleotidase: A6J88_11770.
  dTMP => Thymidine. dTMP + H2O <=> Thymidine + Orthophosphate (R01569, EC 3.1.3.5). Catalysed by 5'/3'-nucleotidase: A6J88_11770.
  dTTP => dTMP. dTTP + H2O <=> dTMP + Diphosphate (R11323, EC 3.6.1.-). Catalysed by nucleoside triphosphate pyrophosphatase: A6J88_13585.
  UTP => UMP. UTP + H2O <=> UMP + Diphosphate (R00662, EC 3.6.1.-). Catalysed by nucleoside triphosphate pyrophosphatase: A6J88_13585.
  UTP => dUTP. UTP + Formate <=> dUTP + CO2 + H2O (R11635, EC 1.1.98.6). Catalysed by ribonucleoside-triphosphate reductase (formate): nrdD (A6J88_07965).
  CTP => CMP. CTP + H2O <=> CMP + Diphosphate (R00515, EC 3.6.1.-). Catalysed by nucleoside triphosphate pyrophosphatase: A6J88_13585.
  CMP => Cytidine. CMP + H2O <=> Cytidine + Orthophosphate (R00511, EC 3.1.3.5). Catalysed by 5'/3'-nucleotidase: A6J88_11770.
  CMP <=> CDP. ATP + CMP <=> ADP + CDP (R00512, EC 2.7.4.25). Catalysed by CMP/dCMP kinase: A6J88_07650.
  dCMP => Deoxycytidine. dCMP + H2O <=> Deoxycytidine + Orthophosphate (R01664, EC 3.1.3.5). Catalysed by 5'/3'-nucleotidase: A6J88_11770.
  dCMP <=> dCDP. ATP + dCMP <=> ADP + dCDP (R01665, EC 2.7.4.25). Catalysed by CMP/dCMP kinase: A6J88_07650.
  2'-Deoxy-5-hydroxymethylcytidine-5'-diphosphate => 2'-Deoxy-5-hydroxymethylcytidine-5'-triphosphate. 2'-Deoxy-5-hydroxymethylcytidine-5'-diphosphate + ATP <=> 2'-Deoxy-5-hydroxymethylcytidine-5'-triphosphate + ADP (R00139, EC 2.7.4.6). Catalysed by nucleoside-diphosphate kinase: A6J88_07675.
  dCTP => dUTP. dCTP + H2O <=> dUTP + Ammonia (R02325, EC 3.5.4.13). Catalysed by dCTP deaminase: A6J88_09910.
  CTP => dCTP. CTP + Formate <=> dCTP + CO2 + H2O (R11636, EC 1.1.98.6). Catalysed by ribonucleoside-triphosphate reductase (formate): nrdD.
  3'-UMP => Uridine. 3'-UMP + H2O <=> Uridine + Orthophosphate (R01877, EC 3.1.3.6). Catalysed by 5'/3'-nucleotidase: A6J88_11770.
  3'-CMP => Cytidine. 3'-CMP + H2O <=> Cytidine + Orthophosphate (R02370, EC 3.1.3.6). Catalysed by 5'/3'-nucleotidase: A6J88_11770.

Modules complete in this genome:
  De novo pyrimidine biosynthesis, glutamine (+ PRPP) => UMP (M00051)
  Pyrimidine ribonucleotide biosynthesis, UMP => UDP/UTP,CDP/CTP (M00052)
  Deoxyribonucleotide biosynthesis, ADP/GDP/CDP/UDP => dATP/dGTP/dCTP/dUTP (M00053)
  Pyrimidine deoxyribonucleotide biosynthesis, UDP => dTTP (M00938)
